Organism: Rattus rattus
Source: Rat Genome Database Pathway Ontology annotations
Evidence codes: ISO sequence orthology

Genes annotated directly (3):
- Tomm40 (translocase of outer mitochondrial membrane 40): ISO PMID:25633533
- Chchd4 (coiled-coil-helix-coiled-coil-helix domain containing 4): ISO PMID:26214018
- Gfer (growth factor, augmenter of liver regeneration): ISO PMID:26214018

Pathway: intermembrane space assembly pathway of mitochondrial protein import
The mitochondrial intermembrane space assembly pathway (MIA) delivers the resident proteins of this mitochondrial localization.
Identifier: PW:0002139
Parent terms: is a mitochondrial protein import pathway
